# Redox homeostasis > chloroplast redox homeostasis > ferredoxin-dependent thioredoxin reductase (FTR) complex

Organism: Ostreococcus lucimarinus
Source: MapMan bin assignment (Mercator4 X4, Ensembl Plants 39)

Redox homeostasis > chloroplast redox homeostasis > ferredoxin-dependent thioredoxin reductase (FTR) complex > beta subunit (1):
- FTR (ferredoxin thioredoxin reductase beta chain)

Identifier: 10.5.1
Parent bin: Redox homeostasis > chloroplast redox homeostasis
Child terms with annotated genes: Redox homeostasis > chloroplast redox homeostasis > ferredoxin-dependent thioredoxin reductase (FTR) complex > beta subunit (1)
